Glycosylphosphatidylinositol-anchor biosynthesis in Streptomyces avermitilis MA-4680 = NBRC 14893

Class: Glycolipid biosynthesis. Proteins placed by automatic annotation (unreviewed entries).

Other members. Genes: SAVERM_6540 (Q828X1), SAVERM_4516 (Q82EU7)
